Mismatch repair - Enterococcus dispar
KEGG pathway eds03430
Organism: Enterococcus dispar (Prokaryotes > Bacteria > Bacilli > Enterococcus)
Genes are placed on KEGG's reference pathway by orthology. The organism may not use every step.
Class: Genetic Information Processing > Replication and repair

Genes
- mutS (PML78_09605): DNA mismatch repair protein MutS [K03555]
- PML78_07690: endonuclease MutS2 [K07456]
- PML78_11585: endonuclease MutS2 [K07456]
- mutL (PML78_09610): DNA mismatch repair endonuclease MutL [K03572]
- pcrA (PML78_00885): DNA helicase PcrA [K03657; EC 5.6.2.4]
- PML78_01875: AAA family ATPase [K03657; EC 5.6.2.4]
- PML78_08490: AAA family ATPase [K03657; EC 5.6.2.4]
- xseA (PML78_03515): exodeoxyribonuclease VII large subunit [K03601; EC 3.1.11.6]
- PML78_03510: exodeoxyribonuclease VII small subunit [K03602; EC 3.1.11.6]
- recJ (PML78_00680): single-stranded-DNA-specific exonuclease RecJ [K07462; EC 3.1.-.-]
- ssb (PML78_07610): single-stranded DNA-binding protein [K03111]
- ssb (PML78_12360): single-stranded DNA-binding protein [K03111]
- dnaE (PML78_12755): DNA polymerase III subunit alpha [K02337; EC 2.7.7.7]
- PML78_02245: PolC-type DNA polymerase III [K03763; EC 2.7.7.7]
- dnaN (PML78_07660): DNA polymerase III subunit beta [K02338; EC 2.7.7.7]
- dnaX (PML78_03810): DNA polymerase III subunit gamma/tau [K02343; EC 2.7.7.7]
- holA (PML78_01690): DNA polymerase III subunit delta [K02340; EC 2.7.7.7]
- holB (PML78_03785): DNA polymerase III subunit delta' [K02341; EC 2.7.7.7]
- PML78_11210: 3'-5' exonuclease [K02342; EC 2.7.7.7]
- ligA (PML78_00890): NAD-dependent DNA ligase LigA [K01972; EC 6.5.1.2]
